Reactions with no subsystem in Saccharomyces cerevisiae S288C (part 13 of 24)
Subsystem of ecModel (Yeast-Species-GEMs, ec_Saccharomyces_cerevisiae_GEM), a genome-scale metabolic model of Saccharomyces cerevisiae S288C. It holds 4621 reactions and 1203 genes.

- -> prot_P38122 in the cytoplasm. prot_P38122_exchange, encoded by ECM31 [YBR176W].
- -> prot_P38130 in the cytoplasm. prot_P38130_exchange, encoded by KTR3 [YBR205W].
- -> prot_P38131 in the cytoplasm. prot_P38131_exchange, encoded by KTR4 [YBR199W].
- -> prot_P38137 in the cytoplasm. prot_P38137_exchange, encoded by PCS60 [YBR222C].
- ATP [peroxisome] + CoA [peroxisome] + Oxalate [peroxisome] + 4.6296e-06 prot_P38137 [cytoplasm] -> AMP [peroxisome] + diphosphate [peroxisome] + Oxalyl-CoA [peroxisome]. oxalate:CoA ligase (AMP-forming) (No1), encoded by PCS60 [YBR222C].
- AMP [peroxisome] + diphosphate [peroxisome] + Oxalyl-CoA [peroxisome] + 4.6066e-07 prot_P38137 [cytoplasm] -> ATP [peroxisome] + CoA [peroxisome] + Oxalate [peroxisome]. oxalate:CoA ligase (AMP-forming) (reversible) (No1), encoded by PCS60 [YBR222C].
- -> prot_P38138 in the cytoplasm. prot_P38138_exchange, encoded by ROT2 [YBR229C].
- -> prot_P38139 in the cytoplasm. prot_P38139_exchange, encoded by LDH1 [YBR204C].
- -> prot_P38143 in the cytoplasm. prot_P38143_exchange, encoded by GPX2 [YBR244W].
- -> prot_P38145 in the cytoplasm. prot_P38145_exchange, encoded by RIB5 [YBR256C].
- -> prot_P38149 in the cytoplasm. prot_P38149_exchange, encoded by DUG2 [YBR281C].
- -> prot_P38158 in the cytoplasm. prot_P38158_exchange, encoded by MAL32 [YBR299W].
- -> prot_P38169 in the cytoplasm. prot_P38169_exchange, encoded by BNA4 [YBL098W].
- -> prot_P38174 in the cytoplasm. prot_P38174_exchange, encoded by MAP2 [YBL091C].
- -> prot_P38211 in the cytoplasm. prot_P38211_exchange, encoded by GPI18 [YBR004C].
- -> prot_P38218 in the cytoplasm. prot_P38218_exchange, encoded by POA1 [YBR022W].
- pmet_r_4157 + 1.1871e-05 prot_P38218 -> phosphate + ADP-ribose in the cytoplasm. ADP-ribose 1''-phosphate phosphatase (EC 3.1.3.84) (EC 3.2.2.-) ([Protein ADP-ribosylglutamate] hydrolase) (No1), encoded by POA1 [YBR022W].
- ADP-ribose [cytoplasm] -> ADP-ribose [nucleus]. ADP-ribose transport, no gene assigned. NOTES: added after Gapfilling (PR #185); MNXR95481
- ADP-ribose [nucleus] -> ADP-ribose [cytoplasm]. ADP-ribose transport (reversible), no gene assigned. NOTES: added after Gapfilling (PR #185); MNXR95481
- H2O + ADP-ribose + 7.9365e-06 prot_Q01976 -> AMP + 2 H+ + D-ribofuranose 5-phosphate in the cytoplasm. ADP-ribose pyrophosphatase (EC 3.6.1.13) (ADP-ribose diphosphatase) (ADP-ribose phosphohydrolase) (Adenosine diphosphoribose pyrophosphatase) (ADPR-PPase) (No1), encoded by YSA1 [YBR111C].
- AMP + 2 H+ + D-ribofuranose 5-phosphate + 3.5073e-05 prot_Q01976 -> H2O + ADP-ribose in the cytoplasm. ADP-ribose pyrophosphatase (EC 3.6.1.13) (ADP-ribose diphosphatase) (ADP-ribose phosphohydrolase) (Adenosine diphosphoribose pyrophosphatase) (ADPR-PPase) (reversible) (No1), encoded by YSA1 [YBR111C].
- phosphate + ADP-ribose -> pmet_r_4157_REV in the cytoplasm. ADP-ribose 1''-phosphate phosphatase (EC 3.1.3.84) (EC 3.2.2.-) ([Protein ADP-ribosylglutamate] hydrolase) (reversible) (arm), encoded by POA1 [YBR022W] or PDL32 [YMR087W].
- 1.1871e-05 prot_P38218 + pmet_r_4157_REV -> H2O + ADP-D-ribose 1''-phosphate in the cytoplasm. ADP-ribose 1''-phosphate phosphatase (EC 3.1.3.84) (EC 3.2.2.-) ([Protein ADP-ribosylglutamate] hydrolase) (reversible) (No1), encoded by POA1 [YBR022W].
- H2O + ADP-D-ribose 1''-phosphate -> pmet_r_4157 in the cytoplasm. ADP-ribose 1''-phosphate phosphatase (EC 3.1.3.84) (EC 3.2.2.-) ([Protein ADP-ribosylglutamate] hydrolase) (arm), encoded by POA1 [YBR022W] or PDL32 [YMR087W].
- pmet_r_4157 + 0.0099206 prot_Q04299 -> phosphate + ADP-ribose in the cytoplasm. ADP-ribose 1''-phosphate phosphatase (EC 3.1.3.84) (EC 3.2.2.-) ([Protein ADP-ribosylglutamate] hydrolase) (No2), encoded by PDL32 [YMR087W].
- 0.0099206 prot_Q04299 + pmet_r_4157_REV -> H2O + ADP-D-ribose 1''-phosphate in the cytoplasm. ADP-ribose 1''-phosphate phosphatase (EC 3.1.3.84) (EC 3.2.2.-) ([Protein ADP-ribosylglutamate] hydrolase) (reversible) (No2), encoded by PDL32 [YMR087W].
- -> prot_P38221 in the cytoplasm. prot_P38221_exchange, encoded by CDS1 [YBR029C].
- -> prot_P38226 in the cytoplasm. prot_P38226_exchange, encoded by CST26 [YBR042C].
- pmet_r_2462 [endoplasmic reticulum membrane] + 0.0047081 prot_P38226 [cytoplasm] -> CoA [endoplasmic reticulum membrane] + 1-phosphatidyl-1D-myo-inositol (1-18:0, 2-16:1) [endoplasmic reticulum membrane]. lysoPI acyltransferase (1-18:0, 2-16:1), ER membrane (No1), encoded by CST26 [YBR042C].
- 1-phosphatidyl-1D-myo-inositol (1-18:0, 2-16:1) [endoplasmic reticulum membrane] -> 1-phosphatidyl-1D-myo-inositol (1-18:0, 2-16:1) [Golgi membrane]. 1-phosphatidyl-1D-myo-inositol (1-18:0, 2-16:1) transport, ER membrane-Golgi membrane, no gene assigned.
- 1-phosphatidyl-1D-myo-inositol (1-18:0, 2-16:1) [Golgi membrane] -> 1-phosphatidyl-1D-myo-inositol (1-18:0, 2-16:1) [endoplasmic reticulum membrane]. 1-phosphatidyl-1D-myo-inositol (1-18:0, 2-16:1) transport, ER membrane-Golgi membrane (reversible), no gene assigned.
- 1-phosphatidyl-1D-myo-inositol (1-18:0, 2-16:1) [endoplasmic reticulum membrane] -> 1-phosphatidyl-1D-myo-inositol (1-18:0, 2-16:1) [vacuolar membrane]. 1-phosphatidyl-1D-myo-inositol (1-18:0, 2-16:1) transport, ER membrane-vacuolar membrane, no gene assigned.
- 1-phosphatidyl-1D-myo-inositol (1-18:0, 2-16:1) [vacuolar membrane] -> 1-phosphatidyl-1D-myo-inositol (1-18:0, 2-16:1) [endoplasmic reticulum membrane]. 1-phosphatidyl-1D-myo-inositol (1-18:0, 2-16:1) transport, ER membrane-vacuolar membrane (reversible), no gene assigned.
- 1-phosphatidyl-1D-myo-inositol (1-18:0, 2-16:1) [endoplasmic reticulum membrane] -> 1-phosphatidyl-1D-myo-inositol (1-18:0, 2-16:1) [cell envelope]. 1-phosphatidyl-1D-myo-inositol (1-18:0, 2-16:1) transport, ER membrane-cell envelope, no gene assigned.
- 1-phosphatidyl-1D-myo-inositol (1-18:0, 2-16:1) [cell envelope] -> 1-phosphatidyl-1D-myo-inositol (1-18:0, 2-16:1) [endoplasmic reticulum membrane]. 1-phosphatidyl-1D-myo-inositol (1-18:0, 2-16:1) transport, ER membrane-cell envelope (reversible), no gene assigned.
- 1-phosphatidyl-1D-myo-inositol (1-18:0, 2-16:1) [endoplasmic reticulum membrane] -> 1-phosphatidyl-1D-myo-inositol (1-18:0, 2-16:1) [nucleus]. 1-phosphatidyl-1D-myo-inositol (1-18:0, 2-16:1) transport, ER membrane-nucleus, no gene assigned.
- 1-phosphatidyl-1D-myo-inositol (1-18:0, 2-16:1) [nucleus] -> 1-phosphatidyl-1D-myo-inositol (1-18:0, 2-16:1) [endoplasmic reticulum membrane]. 1-phosphatidyl-1D-myo-inositol (1-18:0, 2-16:1) transport, ER membrane-nucleus (reversible), no gene assigned.
- 1-phosphatidyl-1D-myo-inositol (1-18:0, 2-16:1) [endoplasmic reticulum membrane] -> 1-phosphatidyl-1D-myo-inositol (1-18:0, 2-16:1) [cytoplasm]. 1-phosphatidyl-1D-myo-inositol (1-18:0, 2-16:1) transport, cytoplasm-ER membrane (reversible), no gene assigned.
- 1-phosphatidyl-1D-myo-inositol (1-18:0, 2-16:1) -> 0.837082 1-phosphatidyl-1D-myo-inositol backbone + 0.254413 C16:1 chain + 0.284483 C18:0 chain in the cytoplasm. 1-phosphatidyl-1D-myo-inositol (1-18:0, 2-16:1) [cytoplasm] SLIME rxn, no gene assigned. NOTES: pseudo-reaction part of the SLIMEr formalism (PR #112); units in mg/gDWh
- 1-phosphatidyl-1D-myo-inositol (1-18:0, 2-16:1) [cytoplasm] -> 1-phosphatidyl-1D-myo-inositol (1-18:0, 2-16:1) [endoplasmic reticulum membrane]. 1-phosphatidyl-1D-myo-inositol (1-18:0, 2-16:1) transport, cytoplasm-ER membrane, no gene assigned.
- CoA + 1-phosphatidyl-1D-myo-inositol (1-18:0, 2-16:1) -> pmet_r_2462_REV in the endoplasmic reticulum membrane. lysoPI acyltransferase (1-18:0, 2-16:1), ER membrane (reversible) (arm), encoded by CST26 [YBR042C] or MLG1 [YDR018C].
- 2.0129e-05 prot_P38226 [cytoplasm] + pmet_r_2462_REV [endoplasmic reticulum membrane] -> stearoyl-CoA [endoplasmic reticulum membrane] + sn-2-acyl-1-lysophosphatidylinositol (16:1) [endoplasmic reticulum membrane]. lysoPI acyltransferase (1-18:0, 2-16:1), ER membrane (reversible) (No1), encoded by CST26 [YBR042C].
- stearoyl-CoA [endoplasmic reticulum membrane] -> stearoyl-CoA [cytoplasm]. stearoyl-CoA transport, cytoplasm-ER membrane (reversible), no gene assigned.
- stearoyl-CoA [cytoplasm] -> stearoyl-CoA [endoplasmic reticulum membrane]. stearoyl-CoA transport, cytoplasm-ER membrane, no gene assigned.
- stearoyl-CoA + sn-2-acyl-1-lysophosphatidylinositol (16:1) -> pmet_r_2462 in the endoplasmic reticulum membrane. lysoPI acyltransferase (1-18:0, 2-16:1), ER membrane (arm), encoded by CST26 [YBR042C] or MLG1 [YDR018C].
- pmet_r_2462 [endoplasmic reticulum membrane] + 0.0047081 prot_Q12185 [cytoplasm] -> CoA [endoplasmic reticulum membrane] + 1-phosphatidyl-1D-myo-inositol (1-18:0, 2-16:1) [endoplasmic reticulum membrane]. lysoPI acyltransferase (1-18:0, 2-16:1), ER membrane (No2), encoded by MLG1 [YDR018C].
- stearoyl-CoA + sn-2-acyl-1-lysophosphatidylinositol (18:1) -> pmet_r_2463 in the endoplasmic reticulum membrane. lysoPI acyltransferase (1-18:0, 2-18:1), ER membrane (arm), encoded by CST26 [YBR042C] or MLG1 [YDR018C].
- 0.0047081 prot_P38226 [cytoplasm] + pmet_r_2463 [endoplasmic reticulum membrane] -> CoA [endoplasmic reticulum membrane] + 1-phosphatidyl-1D-myo-inositol (1-18:0, 2-18:1) [endoplasmic reticulum membrane]. lysoPI acyltransferase (1-18:0, 2-18:1), ER membrane (No1), encoded by CST26 [YBR042C].
- 1-phosphatidyl-1D-myo-inositol (1-18:0, 2-18:1) [endoplasmic reticulum membrane] -> 1-phosphatidyl-1D-myo-inositol (1-18:0, 2-18:1) [Golgi membrane]. 1-phosphatidyl-1D-myo-inositol (1-18:0, 2-18:1) transport, ER membrane-Golgi membrane, no gene assigned.
- 1-phosphatidyl-1D-myo-inositol (1-18:0, 2-18:1) [Golgi membrane] -> 1-phosphatidyl-1D-myo-inositol (1-18:0, 2-18:1) [endoplasmic reticulum membrane]. 1-phosphatidyl-1D-myo-inositol (1-18:0, 2-18:1) transport, ER membrane-Golgi membrane (reversible), no gene assigned.
- 1-phosphatidyl-1D-myo-inositol (1-18:0, 2-18:1) [endoplasmic reticulum membrane] -> 1-phosphatidyl-1D-myo-inositol (1-18:0, 2-18:1) [vacuolar membrane]. 1-phosphatidyl-1D-myo-inositol (1-18:0, 2-18:1) transport, ER membrane-vacuolar membrane, no gene assigned.
- 1-phosphatidyl-1D-myo-inositol (1-18:0, 2-18:1) [vacuolar membrane] -> 1-phosphatidyl-1D-myo-inositol (1-18:0, 2-18:1) [endoplasmic reticulum membrane]. 1-phosphatidyl-1D-myo-inositol (1-18:0, 2-18:1) transport, ER membrane-vacuolar membrane (reversible), no gene assigned.
- 1-phosphatidyl-1D-myo-inositol (1-18:0, 2-18:1) [endoplasmic reticulum membrane] -> 1-phosphatidyl-1D-myo-inositol (1-18:0, 2-18:1) [cell envelope]. 1-phosphatidyl-1D-myo-inositol (1-18:0, 2-18:1) transport, ER membrane-cell envelope, no gene assigned.
- 1-phosphatidyl-1D-myo-inositol (1-18:0, 2-18:1) [cell envelope] -> 1-phosphatidyl-1D-myo-inositol (1-18:0, 2-18:1) [endoplasmic reticulum membrane]. 1-phosphatidyl-1D-myo-inositol (1-18:0, 2-18:1) transport, ER membrane-cell envelope (reversible), no gene assigned.
- 1-phosphatidyl-1D-myo-inositol (1-18:0, 2-18:1) [endoplasmic reticulum membrane] -> 1-phosphatidyl-1D-myo-inositol (1-18:0, 2-18:1) [nucleus]. 1-phosphatidyl-1D-myo-inositol (1-18:0, 2-18:1) transport, ER membrane-nucleus, no gene assigned.
- 1-phosphatidyl-1D-myo-inositol (1-18:0, 2-18:1) [nucleus] -> 1-phosphatidyl-1D-myo-inositol (1-18:0, 2-18:1) [endoplasmic reticulum membrane]. 1-phosphatidyl-1D-myo-inositol (1-18:0, 2-18:1) transport, ER membrane-nucleus (reversible), no gene assigned.
- 1-phosphatidyl-1D-myo-inositol (1-18:0, 2-18:1) [endoplasmic reticulum membrane] -> 1-phosphatidyl-1D-myo-inositol (1-18:0, 2-18:1) [cytoplasm]. 1-phosphatidyl-1D-myo-inositol (1-18:0, 2-18:1) transport, cytoplasm-ER membrane (reversible), no gene assigned.
- 1-phosphatidyl-1D-myo-inositol (1-18:0, 2-18:1) -> 0.865136 1-phosphatidyl-1D-myo-inositol backbone + 0.284483 C18:0 chain + 0.282467 C18:1 chain in the cytoplasm. 1-phosphatidyl-1D-myo-inositol (1-18:0, 2-18:1) [cytoplasm] SLIME rxn, no gene assigned. NOTES: pseudo-reaction part of the SLIMEr formalism (PR #112); units in mg/gDWh
- 1-phosphatidyl-1D-myo-inositol (1-18:0, 2-18:1) [cytoplasm] -> 1-phosphatidyl-1D-myo-inositol (1-18:0, 2-18:1) [endoplasmic reticulum membrane]. 1-phosphatidyl-1D-myo-inositol (1-18:0, 2-18:1) transport, cytoplasm-ER membrane, no gene assigned.
- CoA + 1-phosphatidyl-1D-myo-inositol (1-18:0, 2-18:1) -> pmet_r_2463_REV in the endoplasmic reticulum membrane. lysoPI acyltransferase (1-18:0, 2-18:1), ER membrane (reversible) (arm), encoded by CST26 [YBR042C] or MLG1 [YDR018C].
- 2.0129e-05 prot_P38226 [cytoplasm] + pmet_r_2463_REV [endoplasmic reticulum membrane] -> stearoyl-CoA [endoplasmic reticulum membrane] + sn-2-acyl-1-lysophosphatidylinositol (18:1) [endoplasmic reticulum membrane]. lysoPI acyltransferase (1-18:0, 2-18:1), ER membrane (reversible) (No1), encoded by CST26 [YBR042C].
- sn-2-acyl-1-lysophosphatidylinositol (18:1) [endoplasmic reticulum membrane] -> 0.592621 sn-2-acyl-1-lysophosphatidylinositol backbone [endoplasmic reticulum membrane] + 0.282467 C18:1 chain [cytoplasm]. sn-2-acyl-1-lysophosphatidylinositol (18:1) [endoplasmic reticulum membrane] SLIME rxn, no gene assigned. NOTES: pseudo-reaction part of the SLIMEr formalism (PR #112); units in mg/gDWh
- sn-2-acyl-1-lysophosphatidylinositol backbone [endoplasmic reticulum membrane] -> sn-2-acyl-1-lysophosphatidylinositol backbone [cytoplasm]. sn-2-acyl-1-lysophosphatidylinositol transport, no gene assigned. NOTES: pseudo-reaction part of the SLIMEr formalism (PR #112); units in mg/gDWh
- 2.0129e-05 prot_Q12185 [cytoplasm] + pmet_r_2463_REV [endoplasmic reticulum membrane] -> stearoyl-CoA [endoplasmic reticulum membrane] + sn-2-acyl-1-lysophosphatidylinositol (18:1) [endoplasmic reticulum membrane]. lysoPI acyltransferase (1-18:0, 2-18:1), ER membrane (reversible) (No2), encoded by MLG1 [YDR018C].
- ceramide-3 (C24) [Golgi] + 1-phosphatidyl-1D-myo-inositol (1-18:0, 2-18:1) [Golgi membrane] + 2.8144e-07 prot_P36107 [cytoplasm] + 2.8144e-07 prot_Q06346 [cytoplasm] -> inositol-P-ceramide C (C24) [Golgi] + diglyceride (1-18:0, 2-18:1) [Golgi membrane]. IPC synthase (PI (1-18:0, 2-18:1) ceramide-3 (C24)) (No1), encoded by KEI1 [YDR367W] and AUR1 [YKL004W].
- ceramide-3 (C26) [Golgi] + 1-phosphatidyl-1D-myo-inositol (1-18:0, 2-18:1) [Golgi membrane] + 2.8144e-07 prot_P36107 [cytoplasm] + 2.8144e-07 prot_Q06346 [cytoplasm] -> inositol-P-ceramide C (C26) [Golgi] + diglyceride (1-18:0, 2-18:1) [Golgi membrane]. IPC synthase (PI (1-18:0, 2-18:1) ceramide-3 (C26)) (No1), encoded by KEI1 [YDR367W] and AUR1 [YKL004W].
- inositol-P-ceramide C (C26) [Golgi] -> 0.954317 inositol-P-ceramide backbone [Golgi] + 0.284483 C18:0 chain [cytoplasm] + 0.396698 C26:0 chain [cytoplasm]. inositol-P-ceramide C (C26) [Golgi] SLIME rxn, no gene assigned. NOTES: pseudo-reaction part of the SLIMEr formalism (PR #112); units in mg/gDWh
- inositol-P-ceramide C (C26) [Golgi] -> inositol-P-ceramide C (C26) [endoplasmic reticulum]. IPC transport, no gene assigned.
- inositol-P-ceramide C (C26) [endoplasmic reticulum] -> inositol-P-ceramide C (C26) [Golgi]. IPC transport (reversible), no gene assigned.
- ceramide-4 (C24) [Golgi] + 1-phosphatidyl-1D-myo-inositol (1-18:0, 2-18:1) [Golgi membrane] + 2.8144e-07 prot_P36107 [cytoplasm] + 2.8144e-07 prot_Q06346 [cytoplasm] -> inositol-P-ceramide D (C24) [Golgi] + diglyceride (1-18:0, 2-18:1) [Golgi membrane]. IPC synthase (PI (1-18:0, 2-18:1) ceramide-4 (C24)) (No1), encoded by KEI1 [YDR367W] and AUR1 [YKL004W].
- inositol-P-ceramide D (C24) [Golgi] -> 0.942262 inositol-P-ceramide backbone [Golgi] + 0.284483 C18:0 chain [cytoplasm] + 0.368644 C24:0 chain [cytoplasm]. inositol-P-ceramide D (C24) [Golgi] SLIME rxn, no gene assigned. NOTES: pseudo-reaction part of the SLIMEr formalism (PR #112); units in mg/gDWh
- inositol-P-ceramide D (C24) [Golgi] -> inositol-P-ceramide D (C24) [endoplasmic reticulum]. IPC transport, no gene assigned.
- inositol-P-ceramide D (C24) [endoplasmic reticulum] -> inositol-P-ceramide D (C24) [Golgi]. IPC transport (reversible), no gene assigned.
- ceramide-4 (C26) [Golgi] + 1-phosphatidyl-1D-myo-inositol (1-18:0, 2-18:1) [Golgi membrane] + 2.8144e-07 prot_P36107 [cytoplasm] + 2.8144e-07 prot_Q06346 [cytoplasm] -> inositol-P-ceramide D (C26) [Golgi] + diglyceride (1-18:0, 2-18:1) [Golgi membrane]. IPC synthase (PI (1-18:0, 2-18:1) ceramide-4 (C26)) (No1), encoded by KEI1 [YDR367W] and AUR1 [YKL004W].
- inositol-P-ceramide D (C26) [Golgi] -> 0.970316 inositol-P-ceramide backbone [Golgi] + 0.284483 C18:0 chain [cytoplasm] + 0.396698 C26:0 chain [cytoplasm]. inositol-P-ceramide D (C26) [Golgi] SLIME rxn, no gene assigned. NOTES: pseudo-reaction part of the SLIMEr formalism (PR #112); units in mg/gDWh
- inositol-P-ceramide D (C26) [Golgi] -> inositol-P-ceramide D (C26) [endoplasmic reticulum]. IPC transport, no gene assigned.
- inositol-P-ceramide D (C26) [endoplasmic reticulum] -> inositol-P-ceramide D (C26) [Golgi]. IPC transport (reversible), no gene assigned.
- 0.0047081 prot_Q12185 [cytoplasm] + pmet_r_2463 [endoplasmic reticulum membrane] -> CoA [endoplasmic reticulum membrane] + 1-phosphatidyl-1D-myo-inositol (1-18:0, 2-18:1) [endoplasmic reticulum membrane]. lysoPI acyltransferase (1-18:0, 2-18:1), ER membrane (No2), encoded by MLG1 [YDR018C].
- stearoyl-CoA [cytoplasm] -> stearoyl-CoA [lipid particle]. stearoyl-CoA transport, cytoplasm-lipid particle, no gene assigned.
- stearoyl-CoA [lipid particle] -> stearoyl-CoA [cytoplasm]. stearoyl-CoA transport, cytoplasm-lipid particle (reversible), no gene assigned.
- sn-2-acyl-1-lysophosphatidylinositol (16:1) [endoplasmic reticulum membrane] -> 0.564567 sn-2-acyl-1-lysophosphatidylinositol backbone [endoplasmic reticulum membrane] + 0.254413 C16:1 chain [cytoplasm]. sn-2-acyl-1-lysophosphatidylinositol (16:1) [endoplasmic reticulum membrane] SLIME rxn, no gene assigned. NOTES: pseudo-reaction part of the SLIMEr formalism (PR #112); units in mg/gDWh
- 2.0129e-05 prot_Q12185 [cytoplasm] + pmet_r_2462_REV [endoplasmic reticulum membrane] -> stearoyl-CoA [endoplasmic reticulum membrane] + sn-2-acyl-1-lysophosphatidylinositol (16:1) [endoplasmic reticulum membrane]. lysoPI acyltransferase (1-18:0, 2-16:1), ER membrane (reversible) (No2), encoded by MLG1 [YDR018C].
- ceramide-3 (C24) [Golgi] + 1-phosphatidyl-1D-myo-inositol (1-18:0, 2-16:1) [Golgi membrane] + 2.8144e-07 prot_P36107 [cytoplasm] + 2.8144e-07 prot_Q06346 [cytoplasm] -> inositol-P-ceramide C (C24) [Golgi] + diglyceride (1-18:0, 2-16:1) [Golgi membrane]. IPC synthase (PI (1-18:0, 2-16:1) ceramide-3 (C24)) (No1), encoded by KEI1 [YDR367W] and AUR1 [YKL004W].
- ceramide-3 (C26) [Golgi] + 1-phosphatidyl-1D-myo-inositol (1-18:0, 2-16:1) [Golgi membrane] + 2.8144e-07 prot_P36107 [cytoplasm] + 2.8144e-07 prot_Q06346 [cytoplasm] -> inositol-P-ceramide C (C26) [Golgi] + diglyceride (1-18:0, 2-16:1) [Golgi membrane]. IPC synthase (PI (1-18:0, 2-16:1) ceramide-3 (C26)) (No1), encoded by KEI1 [YDR367W] and AUR1 [YKL004W].
- ceramide-4 (C24) [Golgi] + 1-phosphatidyl-1D-myo-inositol (1-18:0, 2-16:1) [Golgi membrane] + 2.8144e-07 prot_P36107 [cytoplasm] + 2.8144e-07 prot_Q06346 [cytoplasm] -> inositol-P-ceramide D (C24) [Golgi] + diglyceride (1-18:0, 2-16:1) [Golgi membrane]. IPC synthase (PI (1-18:0, 2-16:1) ceramide-4 (C24)) (No1), encoded by KEI1 [YDR367W] and AUR1 [YKL004W].
- ceramide-4 (C26) [Golgi] + 1-phosphatidyl-1D-myo-inositol (1-18:0, 2-16:1) [Golgi membrane] + 2.8144e-07 prot_P36107 [cytoplasm] + 2.8144e-07 prot_Q06346 [cytoplasm] -> inositol-P-ceramide D (C26) [Golgi] + diglyceride (1-18:0, 2-16:1) [Golgi membrane]. IPC synthase (PI (1-18:0, 2-16:1) ceramide-4 (C26)) (No1), encoded by KEI1 [YDR367W] and AUR1 [YKL004W].
- -> prot_P38230 in the cytoplasm. prot_P38230_exchange, encoded by ZTA1 [YBR046C].
- -> prot_P38242 in the cytoplasm. prot_P38242_exchange, encoded by ALG14 [YBR070C].
- -> prot_P38280 in the cytoplasm. prot_P38280_exchange, encoded by YSW1 [YBR148W].
- -> prot_P38286 in the cytoplasm. prot_P38286_exchange, encoded by IFA38 [YBR159W].
- -> prot_P38287 in the cytoplasm. prot_P38287_exchange, encoded by CSH1 [YBR161W].
- -> prot_P38298 in the cytoplasm. prot_P38298_exchange, encoded by YPC1 [YBR183W].
- -> prot_P38342 in the cytoplasm. prot_P38342_exchange, encoded by TSC10 [YBR265W].
- -> prot_P38360 in the cytoplasm. prot_P38360_exchange, encoded by PCA1 [YBR295W].
- ATP [cytoplasm] + H2O [cytoplasm] + cadmium(2+) [cytoplasm] + 1.1111e-05 prot_P38360 [cytoplasm] -> ADP [cytoplasm] + H+ [cytoplasm] + phosphate [cytoplasm] + cadmium(2+) [extracellular]. P-type cation-transporting ATPase (EC 3.6.3.3) (Cadmium resistance protein 2) (Cadmium-translocating P-type ATPase) (Cd(2+)-exporting ATPase) (No1), encoded by PCA1 [YBR295W].
- -> prot_P38426 in the cytoplasm. prot_P38426_exchange, encoded by TPS3 [YMR261C].
- -> prot_P38427 in the cytoplasm. prot_P38427_exchange, encoded by TSL1 [YML100W].
- -> prot_P38604 in the cytoplasm. prot_P38604_exchange, encoded by ERG7 [YHR072W].
- -> prot_P38620 in the cytoplasm. prot_P38620_exchange, encoded by PRS2 [YER099C].
- -> prot_P38625 in the cytoplasm. prot_P38625_exchange, encoded by GUA1 [YMR217W].
- -> prot_P38626 in the cytoplasm. prot_P38626_exchange, encoded by CBR1 [YIL043C].
- pmet_r_4196 [endoplasmic reticulum] + 2.5253e-07 prot_P38626 [cytoplasm] -> H+ [endoplasmic reticulum] + NAD [endoplasmic reticulum] + 2 Ferrocytochrome b5 [endoplasmic reticulum]. NADH:ferricytochrome-b5 oxidoreductase (No1), encoded by CBR1 [YIL043C].
- H+ + NAD + 2 Ferrocytochrome b5 -> pmet_r_4196_REV in the endoplasmic reticulum. NADH:ferricytochrome-b5 oxidoreductase (reversible) (arm), encoded by CBR1 [YIL043C] or PGA3 [YML125C].
- 1.3889e-06 prot_P38626 [cytoplasm] + pmet_r_4196_REV [endoplasmic reticulum] -> NADH [endoplasmic reticulum] + 2 Ferricytochrome b5 [endoplasmic reticulum]. NADH:ferricytochrome-b5 oxidoreductase (reversible) (No1), encoded by CBR1 [YIL043C].
- NADH + 2 Ferricytochrome b5 -> pmet_r_4196 in the endoplasmic reticulum. NADH:ferricytochrome-b5 oxidoreductase (arm), encoded by CBR1 [YIL043C] or PGA3 [YML125C].
- pmet_r_4196 [endoplasmic reticulum] + 2.5253e-07 prot_Q12746 [cytoplasm] -> H+ [endoplasmic reticulum] + NAD [endoplasmic reticulum] + 2 Ferrocytochrome b5 [endoplasmic reticulum]. NADH:ferricytochrome-b5 oxidoreductase (No2), encoded by PGA3 [YML125C].
- 1.3889e-06 prot_Q12746 [cytoplasm] + pmet_r_4196_REV [endoplasmic reticulum] -> NADH [endoplasmic reticulum] + 2 Ferricytochrome b5 [endoplasmic reticulum]. NADH:ferricytochrome-b5 oxidoreductase (reversible) (No2), encoded by PGA3 [YML125C].
- -> prot_P38627 in the cytoplasm. prot_P38627_exchange, encoded by URA8 [YJR103W].
- -> prot_P38628 in the cytoplasm. prot_P38628_exchange, encoded by PCM1 [YEL058W].
- -> prot_P38631 in the cytoplasm. prot_P38631_exchange, encoded by FKS1 [YLR342W].
- -> prot_P38635 in the cytoplasm. prot_P38635_exchange, encoded by HIS2 [YFR025C].
- -> prot_P38689 in the cytoplasm. prot_P38689_exchange, encoded by PRS3 [YHL011C].
- -> prot_P38690 in the cytoplasm. prot_P38690_exchange, encoded by YHR033W.
- -> prot_P38693 in the cytoplasm. prot_P38693_exchange, encoded by PHO12 [YHR215W].
- -> prot_P38697 in the cytoplasm. prot_P38697_exchange, encoded by IMD2 [YHR216W].
- -> prot_P38698 in the cytoplasm. prot_P38698_exchange, encoded by PPX1 [YHR201C].
- 8.0283e-05 prot_P38698 + pmet_r_4403 -> diphosphate + phosphate in the cytoplasm. Triphosphate phosphohydrolase (No1), encoded by PPX1 [YHR201C].
- -> prot_P38703 in the cytoplasm. prot_P38703_exchange, encoded by LAG1 [YHL003C].
- -> prot_P38705 in the cytoplasm. prot_P38705_exchange, encoded by DIA4 [YHR011W].
- -> prot_P38707 in the cytoplasm. prot_P38707_exchange, encoded by DED81 [YHR019C].
- -> prot_P38708 in the cytoplasm. prot_P38708_exchange, encoded by YHR020W.
- -> prot_P38709 in the cytoplasm. prot_P38709_exchange, encoded by YHL012W.
- -> prot_P38710 in the cytoplasm. prot_P38710_exchange, encoded by INM1 [YHR046C].
- -> prot_P38714 in the cytoplasm. prot_P38714_exchange, encoded by MSR1 [YHR091C].
- -> prot_P38715 in the cytoplasm. prot_P38715_exchange, encoded by GRE3 [YHR104W].
- 1.0443e-06 prot_P38715 + pmet_r_4491 -> NADP(+) + D-arabinitol in the cytoplasm. arabinose reductase (D-arabinose) (No1), encoded by GRE3 [YHR104W].
- NAD + D-arabinitol -> D-xylulose + H+ + NADH in the cytoplasm. D-arabinitol:NAT 4-oxidoreductase (EC 1.1.1.11), no gene assigned. NOTES: added after the Biolog update (PR #149); rhea:17921;D-arabinose_C Source
- -> prot_P38720 in the cytoplasm. prot_P38720_exchange, encoded by GND1 [YHR183W].
- -> prot_P38744 in the cytoplasm. prot_P38744_exchange, encoded by MCO14 [YHL018W].
- 4a-Hydroxytetrahydrobiopterin [mitochondrion] + 1.1574e-05 prot_P38744 [cytoplasm] -> H2O [mitochondrion] + Dihydrobiopterin [mitochondrion]. 4a-hydroxytetrahydrobiopterin hydro-lyase (No1), encoded by MCO14 [YHL018W].
- H2O [mitochondrion] + Dihydrobiopterin [mitochondrion] + 1.1574e-05 prot_P38744 [cytoplasm] -> 4a-Hydroxytetrahydrobiopterin [mitochondrion]. 4a-hydroxytetrahydrobiopterin hydro-lyase (reversible) (No1), encoded by MCO14 [YHL018W].
- -> prot_P38773 in the cytoplasm. prot_P38773_exchange, encoded by DOG2 [YHR043C].
- 3.3347e-07 prot_P38773 + pmet_r_4191 -> phosphate + 2-deoxy-D-glucose in the cytoplasm. 2-Deoxy-D-glucose 6-phosphate phosphohydrolase (No2), encoded by DOG2 [YHR043C].
- phosphate + 2-deoxy-D-glucose -> pmet_r_4191_REV in the cytoplasm. 2-Deoxy-D-glucose 6-phosphate phosphohydrolase (reversible) (arm), encoded by GPP2 [YER062C] or DOG2 [YHR043C] or DOG1 [YHR044C] or GPP1 [YIL053W].
- 3.3347e-07 prot_P40106 + pmet_r_4191_REV -> H2O + 2-deoxy-D-glucose 6-phosphate in the cytoplasm. 2-Deoxy-D-glucose 6-phosphate phosphohydrolase (reversible) (No1), encoded by GPP2 [YER062C].
- H2O + 2-deoxy-D-glucose 6-phosphate -> pmet_r_4191 in the cytoplasm. 2-Deoxy-D-glucose 6-phosphate phosphohydrolase (arm), encoded by GPP2 [YER062C] or DOG2 [YHR043C] or DOG1 [YHR044C] or GPP1 [YIL053W].
- 3.3347e-07 prot_P40106 + pmet_r_4191 -> phosphate + 2-deoxy-D-glucose in the cytoplasm. 2-Deoxy-D-glucose 6-phosphate phosphohydrolase (No1), encoded by GPP2 [YER062C].
- 3.3347e-07 prot_P38774 + pmet_r_4191 -> phosphate + 2-deoxy-D-glucose in the cytoplasm. 2-Deoxy-D-glucose 6-phosphate phosphohydrolase (No3), encoded by DOG1 [YHR044C].
- 3.3347e-07 prot_P41277 + pmet_r_4191 -> phosphate + 2-deoxy-D-glucose in the cytoplasm. 2-Deoxy-D-glucose 6-phosphate phosphohydrolase (No4), encoded by GPP1 [YIL053W].
- 3.3347e-07 prot_P38773 + pmet_r_4191_REV -> H2O + 2-deoxy-D-glucose 6-phosphate in the cytoplasm. 2-Deoxy-D-glucose 6-phosphate phosphohydrolase (reversible) (No2), encoded by DOG2 [YHR043C].
- 3.3347e-07 prot_P38774 + pmet_r_4191_REV -> H2O + 2-deoxy-D-glucose 6-phosphate in the cytoplasm. 2-Deoxy-D-glucose 6-phosphate phosphohydrolase (reversible) (No3), encoded by DOG1 [YHR044C].
- 3.3347e-07 prot_P41277 + pmet_r_4191_REV -> H2O + 2-deoxy-D-glucose 6-phosphate in the cytoplasm. 2-Deoxy-D-glucose 6-phosphate phosphohydrolase (reversible) (No4), encoded by GPP1 [YIL053W].
- 3.3347e-07 prot_P38773 + pmet_r_4435 -> glycerol + phosphate in the cytoplasm. glycerol-1-phosphate phosphohydrolase (No2), encoded by DOG2 [YHR043C].
- glycerol [cytoplasm] -> glycerol [extracellular]. glycerol transport via channel, encoded by AQY3 [YFL054C] or FPS1 [YLL043W].
- glycerol [extracellular] + H+ [extracellular] -> glycerol [cytoplasm] + H+ [cytoplasm]. glycerol transport, encoded by STL1 [YDR536W] or GUP1 [YGL084C] or GUP2 [YPL189W].
- glycerol [cytoplasm] -> glycerol [lipid particle]. glycerol transport, lipid particle-cytoplasm (reversible), no gene assigned.
- glycerol [lipid particle] -> glycerol [cytoplasm]. glycerol transport, lipid particle-cytoplasm, no gene assigned.
- -> prot_P38774 in the cytoplasm. prot_P38774_exchange, encoded by DOG1 [YHR044C].
- 3.3347e-07 prot_P38774 + pmet_r_4435 -> glycerol + phosphate in the cytoplasm. glycerol-1-phosphate phosphohydrolase (No3), encoded by DOG1 [YHR044C].
- -> prot_P38787 in the cytoplasm. prot_P38787_exchange, encoded by PAN5 [YHR063C].
- -> prot_P38790 in the cytoplasm. prot_P38790_exchange, encoded by HTD2 [YHR067W].
- 3-hydroxybutanoyl-ACP [mitochondrion] + 2.9551e-10 prot_P38790 [cytoplasm] -> H2O [mitochondrion] + trans-but-2-enoyl-ACP [mitochondrion]. 3-hydroxyacyl-thioester dehydratase (trans-but-2-enoyl-ACP) (No1), encoded by HTD2 [YHR067W].
- H2O [mitochondrion] + trans-but-2-enoyl-ACP [mitochondrion] + 2.9551e-10 prot_P38790 [cytoplasm] -> 3-hydroxybutanoyl-ACP [mitochondrion]. 3-hydroxyacyl-thioester dehydratase (trans-but-2-enoyl-ACP) (reversible) (No1), encoded by HTD2 [YHR067W].
- 3-hydroxyhexanoyl-ACP [mitochondrion] + 2.9551e-10 prot_P38790 [cytoplasm] -> H2O [mitochondrion] + trans-hex-2-enoyl-ACP [mitochondrion]. 3-hydroxyacyl-thioester dehydratase (trans-hex-2-enoyl-ACP) (No1), encoded by HTD2 [YHR067W].
- H2O [mitochondrion] + trans-hex-2-enoyl-ACP [mitochondrion] + 2.9551e-10 prot_P38790 [cytoplasm] -> 3-hydroxyhexanoyl-ACP [mitochondrion]. 3-hydroxyacyl-thioester dehydratase (trans-hex-2-enoyl-ACP) (reversible) (No1), encoded by HTD2 [YHR067W].
- 3-hydroxyoctanoyl-ACP [mitochondrion] + 2.9551e-10 prot_P38790 [cytoplasm] -> H2O [mitochondrion] + trans-oct-2-enoyl-ACP [mitochondrion]. 3-hydroxyacyl-thioester dehydratase (trans-oct-2-enoyl-ACP) (No1), encoded by HTD2 [YHR067W].
- H2O [mitochondrion] + trans-oct-2-enoyl-ACP [mitochondrion] + 2.9551e-10 prot_P38790 [cytoplasm] -> 3-hydroxyoctanoyl-ACP [mitochondrion]. 3-hydroxyacyl-thioester dehydratase (trans-oct-2-enoyl-ACP) (reversible) (No1), encoded by HTD2 [YHR067W].
- -> prot_P38791 in the cytoplasm. prot_P38791_exchange, encoded by DYS1 [YHR068W].
- H2O [cytoplasm] + spermidine [cytoplasm] + ubiquinone-6 [mitochondrion] + 0.018519 prot_P38791 [cytoplasm] -> 4-aminobutanal [cytoplasm] + trimethylenediamine [cytoplasm] + ubiquinol-6 [mitochondrion]. deoxyhypusine synthase, cytosolic/mitochondrial (No1), encoded by DYS1 [YHR068W].
- 4-aminobutanal [cytoplasm] -> 4-aminobutanal [mitochondrion]. 4-aminobutanal transport, no gene assigned.
- 4-aminobutanal [mitochondrion] -> 4-aminobutanal [cytoplasm]. 4-aminobutanal transport (reversible), no gene assigned.
- 4-aminobutanal + H2O + NAD + 4.1152e-06 prot_Q04458 -> gamma-aminobutyrate + 2 H+ + NADH in the cytoplasm. 4-aminobutanal:NAD+ 1-oxidoreductase; 4-aminobutyraldehyde:NAD+ oxidoreductase (No1), encoded by HFD1 [YMR110C].
- -> prot_P38795 in the cytoplasm. prot_P38795_exchange, encoded by QNS1 [YHR074W].
- -> prot_P38812 in the cytoplasm. prot_P38812_exchange, encoded by GEP4 [YHR100C].
- -> prot_P38816 in the cytoplasm. prot_P38816_exchange, encoded by TRR2 [YHR106W].
- -> prot_P38818 in the cytoplasm. prot_P38818_exchange, encoded by CTM1 [YHR109W].
- -> prot_P38824 in the cytoplasm. prot_P38824_exchange, encoded by COX23 [YHR116W].
- -> prot_P38827 in the cytoplasm. prot_P38827_exchange, encoded by SET1 [YHR119W].
- -> prot_P38840 in the cytoplasm. prot_P38840_exchange, encoded by ARO9 [YHR137W].
- -> prot_P38858 in the cytoplasm. prot_P38858_exchange, encoded by SOL3 [YHR163W].
- -> prot_P38891 in the cytoplasm. prot_P38891_exchange, encoded by BAT1 [YHR208W].
- -> prot_P38892 in the cytoplasm. prot_P38892_exchange, encoded by CRG1 [YHR209W].
- -> prot_P38913 in the cytoplasm. prot_P38913_exchange, encoded by FAD1 [YDL045C].
- ATP [mitochondrion] + FMN [mitochondrion] + H+ [mitochondrion] + 0.33548 prot_P38913 [cytoplasm] -> diphosphate [mitochondrion] + FAD [mitochondrion]. FMN adenylyltransferase (No1), encoded by FAD1 [YDL045C].
- -> prot_P38929 in the cytoplasm. prot_P38929_exchange, encoded by PMC1 [YGL006W].
- H2O [vacuole] + Ca(2+) [cytoplasm] + ATP [vacuole] + 2.1368e-06 prot_P38929 [cytoplasm] -> H+ [vacuole] + phosphate [vacuole] + Ca(2+) [vacuole] + ADP [vacuole]. Calcium-transporting ATPase 2 (EC 3.6.3.8) (Vacuolar Ca(2+)-ATPase) (No1), encoded by PMC1 [YGL006W].
- -> prot_P38954 in the cytoplasm. prot_P38954_exchange, encoded by IPT1 [YDR072C].
- -> prot_P38972 in the cytoplasm. prot_P38972_exchange, encoded by ADE6 [YGR061C].
- -> prot_P38986 in the cytoplasm. prot_P38986_exchange, encoded by ASP1 [YDR321W].
- 8.7078e-05 prot_P38986 [cytoplasm] + pmet_r_0680 [extracellular] -> ammonium [extracellular] + L-aspartate [extracellular]. L-asparaginase (No1), encoded by ASP1 [YDR321W].
- -> prot_P38992 in the cytoplasm. prot_P38992_exchange, encoded by SUR2 [YDR297W].
- -> prot_P38993 in the cytoplasm. prot_P38993_exchange, encoded by FET3 [YMR058W].
- -> prot_P38994 in the cytoplasm. prot_P38994_exchange, encoded by MSS4 [YDR208W].
- -> prot_P38995 in the cytoplasm. prot_P38995_exchange, encoded by CCC2 [YDR270W].
- ATP [cytoplasm] + H2O [cytoplasm] + Cu2(+) [cytoplasm] + 1.1111e-05 prot_P38995 [cytoplasm] -> ADP [cytoplasm] + H+ [cytoplasm] + phosphate [cytoplasm] + Cu2(+) [Golgi]. Copper-transporting ATPase (EC 3.6.3.54) (Cu(2+)-ATPase) (No1), encoded by CCC2 [YDR270W].
- -> prot_P38998 in the cytoplasm. prot_P38998_exchange, encoded by LYS1 [YIR034C].
- -> prot_P38999 in the cytoplasm. prot_P38999_exchange, encoded by LYS9 [YNR050C].
- -> prot_P39002 in the cytoplasm. prot_P39002_exchange, encoded by FAA3 [YIL009W].
- -> prot_P39006 in the cytoplasm. prot_P39006_exchange, encoded by PSD1 [YNL169C].
- -> prot_P39007 in the cytoplasm. prot_P39007_exchange, encoded by STT3 [YGL022W].
- -> prot_P39104 in the cytoplasm. prot_P39104_exchange, encoded by PIK1 [YNL267W].
- -> prot_P39105 in the cytoplasm. prot_P39105_exchange, encoded by PLB1 [YMR008C].
- -> prot_P39111 in the cytoplasm. prot_P39111_exchange, encoded by VMA7 [YGR020C].
- -> prot_P39518 in the cytoplasm. prot_P39518_exchange, encoded by FAA2 [YER015W].
- -> prot_P39522 in the cytoplasm. prot_P39522_exchange, encoded by ILV3 [YJR016C].
- -> prot_P39524 in the cytoplasm. prot_P39524_exchange, encoded by DRS2 [YAL026C].
- -> prot_P39525 in the cytoplasm. prot_P39525_exchange, encoded by CEM1 [YER061C].
- -> prot_P39533 in the cytoplasm. prot_P39533_exchange, encoded by ACO2 [YJL200C].
- -> prot_P39540 in the cytoplasm. prot_P39540_exchange, encoded by ELO1 [YJL196C].
- -> prot_P39676 in the cytoplasm. prot_P39676_exchange, encoded by YHB1 [YGR234W].
- NADH + 2 oxygen + 2 nitric oxide + 1.2998e-07 prot_P39676 -> H+ + NAD + 2 nitrate in the cytoplasm. nitric oxide, NADPH2:oxygen oxidoreductase (No1), encoded by YHB1 [YGR234W].
- nitrate [cytoplasm] -> nitrate [extracellular]. nitrate transport via diffusion (extracellular to periplasm), no gene assigned. NOTES: added after Gapfilling;
- nitrate [extracellular] -> nitrate [cytoplasm]. nitrate transport via diffusion (extracellular to periplasm) (reversible), no gene assigned. NOTES: added after Gapfilling;
- NADPH + 2 oxygen + 2 nitric oxide + 1.2998e-07 prot_P39676 -> H+ + NADP(+) + 2 nitrate in the cytoplasm. Flavohemoprotein (EC 1.14.12.17) (Flavohemoglobin) (Hemoglobin-like protein) (Nitric oxide dioxygenase) (NO oxygenase) (NOD) (No1), encoded by YHB1 [YGR234W].
- -> prot_P39683 in the cytoplasm. prot_P39683_exchange, encoded by NPT1 [YOR209C].
- -> prot_P39692 in the cytoplasm. prot_P39692_exchange, encoded by MET10 [YFR030W].
- -> prot_P39708 in the cytoplasm. prot_P39708_exchange, encoded by GDH3 [YAL062W].
- -> prot_P39713 in the cytoplasm. prot_P39713_exchange, encoded by BDH2 [YAL061W].
- 1.8519e-06 prot_P39713 + pmet_r_4153 -> H+ + NADH + diacetyl in the cytoplasm. (R)-Acetoin:NAD+ oxidoreductase (No2), encoded by BDH2 [YAL061W].
- H+ + NADH + diacetyl -> pmet_r_4153_REV in the cytoplasm. (R)-Acetoin:NAD+ oxidoreductase (reversible) (arm), encoded by BDH1 [YAL060W] or BDH2 [YAL061W].
- 1.2298e-07 prot_P39714 + pmet_r_4153_REV -> (R)-acetoin + NAD in the cytoplasm. (R)-Acetoin:NAD+ oxidoreductase (reversible) (No1), encoded by BDH1 [YAL060W].
- (R)-acetoin [cytoplasm] + H+ [cytoplasm] -> H+ [nucleus] + (R)-acetoin [nucleus]. (R)-acetoin transport, no gene assigned. NOTES: added after Gapfilling (PR #185); MNXR95426
- H+ [nucleus] + (R)-acetoin [nucleus] -> (R)-acetoin [cytoplasm] + H+ [cytoplasm]. (R)-acetoin transport (reversible), no gene assigned. NOTES: added after Gapfilling (PR #185); MNXR95426
- (R)-acetoin + CoA + NAD -> acetaldehyde + acetyl-CoA + H+ + NADH in the cytoplasm. acetyl-CoA:acetoin O-acetyltransferase (EC 2.3.1.190), no gene assigned. NOTES: added after Gapfilling;
- (R)-acetoin + NAD -> pmet_r_4153 in the cytoplasm. (R)-Acetoin:NAD+ oxidoreductase (arm), encoded by BDH1 [YAL060W] or BDH2 [YAL061W].
- 1.8519e-06 prot_P39714 + pmet_r_4153 -> H+ + NADH + diacetyl in the cytoplasm. (R)-Acetoin:NAD+ oxidoreductase (No1), encoded by BDH1 [YAL060W].
- NAD + (R)-acetoin -> pmet_r_4154 in the nucleus. Probable diacetyl reductase [(R)-acetoin forming] 2 (EC 1.1.1.303) (arm), encoded by BDH1 [YAL060W] or BDH2 [YAL061W].
- 1.8519e-06 prot_P39714 [cytoplasm] + pmet_r_4154 [nucleus] -> H+ [cytoplasm] + diacetyl [nucleus] + NADH [nucleus]. Probable diacetyl reductase [(R)-acetoin forming] 2 (EC 1.1.1.303) (No1), encoded by BDH1 [YAL060W].